Ate1
Organism: Rattus norvegicus (translated from human by orthology)
Identifier: A0A8I6AL43

Regulation collected from pathway and interaction resources:
- A6J4J4 acts on Ate1 [SPIKE; PMID 17525332]
- Atr acts on Ate1 [SPIKE; PMID 18077418]
- Foxp3 regulates transcription of Ate1 [HTRIdb; PMID 20554955]